D-glucarate degradation in Streptantibioticus cattleyicolor NRRL 8057 = DSM 46488

Class: Carbohydrate acid metabolism. Proteins placed by automatic annotation (unreviewed entries).

Sub-pathway: 2,5-dioxopentanoate from D-glucarate
Step 2 of 2: 5-dehydro-4-deoxyglucarate dehydratase (EC 4.2.1.41). Genes: SCATT_10690 (F8JYW8)
  5-dehydro-4-deoxy-D-glucarate + H(+) = 2,5-dioxopentanoate + CO2 + H2O [RHEA:24608]
